# Multi-process regulation > circadian clock system > time-of-day-dependent expressed repressor (PRR)

Organism: Elaeis guineensis
Source: MapMan bin assignment (PLAZA 5.0)

Genes assigned to this bin (5):
p5.00_sc00099_p0139, p5.00_sc00121_p0096, p5.00_sc00182_p0027, p5.00_sc00012_p0111, p5.00_sc02064_p0001

Identifier: 27.1.4
Parent bin: Multi-process regulation > circadian clock system
